# Protein homeostasis > ubiquitin-proteasome system > ubiquitin-fold protein conjugation > Cullin-based ubiquitylation complexes > CUL3-BTB E3 ubiquitin ligase complexes > scaffold component CUL3

Organism: Solanum lycopersicum
Source: MapMan bin assignment (PLAZA 5.0)

Genes assigned to this bin (2):
- LOC101248999 (cullin-3A)
- LOC101254652 (cullin-3A-like)

Identifier: 19.2.2.8.2.1
Parent bin: Protein homeostasis > ubiquitin-proteasome system > ubiquitin-fold protein conjugation > Cullin-based ubiquitylation complexes > CUL3-BTB E3 ubiquitin ligase complexes
